Organism: Flintibacter faecis. Proteins placed by automatic annotation (unreviewed entries).

Sub-pathway: L-serine from 3-phospho-D-glycerate
Step 1 of 3: phosphoglycerate dehydrogenase (EC 1.1.1.95); 2-oxoglutarate reductase (EC 1.1.1.399). Genes: H8S55_01135 (A0A8J6J2J6)
  (2R)-3-phosphoglycerate + NAD(+) = 3-phosphooxypyruvate + NADH + H(+) [RHEA:12641]
  (R)-2-hydroxyglutarate + NAD(+) = 2-oxoglutarate + NADH + H(+) [RHEA:49612]
Step 2 of 3: phosphoserine transaminase (EC 2.6.1.52). Genes: serC (H8S55_01140, A0A8J6IY47)
  O-phospho-L-serine + 2-oxoglutarate = 3-phosphooxypyruvate + L-glutamate [RHEA:14329]
  4-(phosphooxy)-L-threonine + 2-oxoglutarate = (R)-3-hydroxy-2-oxo-4-phosphooxybutanoate + L-glutamate [RHEA:16573]

Pathway: L-serine biosynthesis (amino-acid biosynthesis) in Flintibacter faecis.
